Organism: Aliivibrio salmonicida LFI1238. Proteins placed by automatic annotation (unreviewed entries).

Member: UDP-glucose 4-epimerase (EC 5.1.3.2). Genes: gne (VSAL_I3049, B6EHF4)
  UDP-alpha-D-glucose = UDP-alpha-D-galactose [RHEA:22168]

Pathway: galactose metabolism (carbohydrate metabolism) in Aliivibrio salmonicida LFI1238.
